Selenocysteinyl-tRNA(Sec) biosynthesis in Hypsizygus marmoreus

Class: Aminoacyl-tRNA biosynthesis. Proteins placed by automatic annotation (unreviewed entries).

Other members. Genes: SES1 (Hypma_013160, A0A369JGJ3), OVA7 (Hypma_015757, A0A369K3U3)
